# Lysosome - Cariama cristata (Red-legged seriema)
KEGG pathway ccri04142
Organism: Cariama cristata (Red-legged seriema) (Eukaryotes > Animals > Birds > Cariamiformes)
The steps and any description are KEGG's general ones. This genome's genes are matched to them by orthology.
Class: Cellular Processes > Transport and catabolism

[Genes]
  ATP6V0A2 (104155515): V-type proton ATPase 116 kDa subunit a isoform 2 [K02154]
  ATP6V0A1 (104157477): V-type proton ATPase 116 kDa subunit a isoform 1 [K02154]
  ATP6V0A4 (104167641): V-type proton ATPase 116 kDa subunit a isoform 4 [K02154]
  ATP6V0D1 (104165907): V-type proton ATPase subunit d 1 [K02146]
  104158520: V-type proton ATPase subunit d 2 [K02146]
  ATP6V1H (104167508): V-type proton ATPase subunit H [K02144]
  ATP6V0C (104157041): V-type proton ATPase 16 kDa proteolipid subunit [K02155]
  ATP6V0B (104155662): V-type proton ATPase 21 kDa proteolipid subunit [K03661]
  DMXL1 (104165451): dmX-like protein 1 [K24155]
  DMXL2 (104155100): dmX-like protein 2 [K24155]
  WDR7 (104159928): WD repeat-containing protein 7 [K24738]
  NCOA7 (104168295): nuclear receptor coactivator 7 isoform X1 [K25442]
  CTSA (104158518): lysosomal protective protein [K13289; EC 3.4.16.5]
  104155295: cathepsin B-like [K01363; EC 3.4.22.1]
  CTSC (104163032): dipeptidyl peptidase 1 [K01275; EC 3.4.14.1]
  CTSD (104168809): cathepsin D [K01379; EC 3.4.23.5]
  104158712: cathepsin E-A-like [K01382; EC 3.4.23.34]
  CTSE (104166996): cathepsin E [K01382; EC 3.4.23.34]
  104157542: mast cell protease 1A-like [K01319; EC 3.4.21.20]
  CTSH (104164564): pro-cathepsin H [K01366; EC 3.4.22.16]
  104156317: cathepsin L1 [K01365; EC 3.4.22.15]
  CTSO (104163883): cathepsin O [K01374; EC 3.4.22.42]
  104168031: LOW QUALITY PROTEIN: cathepsin S-like [K01368; EC 3.4.22.27]
  104168032: LOW QUALITY PROTEIN: cathepsin S-like [K01368; EC 3.4.22.27]
  CTSZ (104156732): cathepsin Z [K08568; EC 3.4.18.1]
  LGMN (104158714): legumain [K01369; EC 3.4.22.34]
  TPP1 (104157404): tripeptidyl-peptidase 1 [K01279; EC 3.4.14.9]
  GLA (104160223): alpha-galactosidase A [K01189; EC 3.2.1.22]
  GLB1 (104165429): beta-galactosidase [K12309; EC 3.2.1.23]
  104164593: LOW QUALITY PROTEIN: lysosomal alpha-glucosidase-like [K12316; EC 3.2.1.20]
  IDUA (104169477): alpha-L-iduronidase [K01217; EC 3.2.1.76]
  NAGA (104162967): alpha-N-acetylgalactosaminidase [K01204; EC 3.2.1.49]
  GALC (104165255): galactocerebrosidase [K01202; EC 3.2.1.46]
  FUCA1 (104154563): tissue alpha-L-fucosidase [K01206; EC 3.2.1.51]
  FUCA2 (104154927): plasma alpha-L-fucosidase [K01206; EC 3.2.1.51]
  HEXA (104167081): beta-hexosaminidase subunit alpha [K12373; EC 3.2.1.52]
  HEXB (104163943): beta-hexosaminidase subunit beta [K12373; EC 3.2.1.52]
  MANBA (104163785): beta-mannosidase [K01192; EC 3.2.1.25]
  104161447: LOW QUALITY PROTEIN: hyaluronidase-1-like [K01197; EC 3.2.1.35]
  104169358: LOW QUALITY PROTEIN: hyaluronidase-2-like [K01197; EC 3.2.1.35]
  104155790: hyaluronidase-1-like [K01197; EC 3.2.1.35]
  SPAM1 (104163895): LOW QUALITY PROTEIN: hyaluronidase PH-20 [K01197; EC 3.2.1.35]
  104157054: LOW QUALITY PROTEIN: arylsulfatase A-like [K01134; EC 3.1.6.8]
  GALNS (104163967): N-acetylgalactosamine-6-sulfatase [K01132; EC 3.1.6.4]
  GNS (104169270): N-acetylglucosamine-6-sulfatase [K01137; EC 3.1.6.14]
  IDS (104155017): iduronate 2-sulfatase [K01136; EC 3.1.6.13]
  104169036: LOW QUALITY PROTEIN: lipase member K-like [K01052; EC 3.1.1.13]
  104166212: lysosomal acid lipase/cholesteryl ester hydrolase-like [K01052; EC 3.1.1.13]
  LIPA (104166654): lysosomal acid lipase/cholesteryl ester hydrolase [K01052; EC 3.1.1.13]
  PLA2G15 (104162805): LOW QUALITY PROTEIN: group XV phospholipase A2 [K06129; EC 3.1.1.5]
  DNASE2B (104168243): deoxyribonuclease-2-beta [K01158; EC 3.1.22.1]
  ACP2 (104167923): lysosomal acid phosphatase [K14410; EC 3.1.3.2]
  ASAH1 (104167847): acid ceramidase [K12348; EC 3.5.1.23]
  AGA (104154941): N(4)-(beta-N-acetylglucosaminyl)-L-asparaginase [K01444; EC 3.5.1.26]
  PSAP (104158820): prosaposin [K12382]
  GM2A (104160910): ganglioside GM2 activator [K12383]
  PPT1 (104157988): palmitoyl-protein thioesterase 1 [K01074; EC 3.1.2.22]
  LAMP1 (104155774): lysosome-associated membrane glycoprotein 1 [K06528]
  LAMP2 (104155115): lysosome-associated membrane glycoprotein 2 [K06528]
  LAMP3 (104158751): lysosome-associated membrane glycoprotein 3 [K06562]
  SCARB2 (104168368): LOW QUALITY PROTEIN: lysosome membrane protein 2 [K12384]
  NPC1 (104164486): Niemann-Pick C1 protein [K12385]
  NPC2 (104157085): epididymal secretory protein E1 [K13443]
  CTNS (104162702): cystinosin isoform X1 [K12386]
  SLC17A5 (104158348): sialin [K12301]
  104154534: natural resistance-associated macrophage protein 1 [K12347]
  SLC11A2 (104163207): natural resistance-associated macrophage protein 2 [K21398]
  LAPTM4B (104166545): lysosomal-associated transmembrane protein 4B [K12387]
  LAPTM4A (104156190): lysosomal-associated transmembrane protein 4A [K12387]
  LAPTM5 (104155983): lysosomal-associated transmembrane protein 5 [K12387]
  ABCA2 (104163489): LOW QUALITY PROTEIN: ATP-binding cassette sub-family A member 2 [K05642]
  ABCB9 (104161642): ATP-binding cassette sub-family B member 9 [K05656]
  104160612: sialomucin core protein 24-like [K06546]
  ENTPD4 (104157258): ectonucleoside triphosphate diphosphohydrolase 4 isoform X1 [K12305; EC 3.6.1.6]
  CLN5 (104164361): ceroid-lipofuscinosis neuronal protein 5 [K12390]
  MFSD8 (104169540): major facilitator superfamily domain-containing protein 8 [K12307]
  HGSNAT (104155717): heparan-alpha-glucosaminide N-acetyltransferase [K10532; EC 2.3.1.78]
  SUMF1 (104154786): sulfatase-modifying factor 1 [K13444; EC 1.8.3.7]
  GNPTAB (104162583): N-acetylglucosamine-1-phosphotransferase subunits alpha/beta [K08239; EC 2.7.8.17]
  GNPTG (104155551): N-acetylglucosamine-1-phosphotransferase subunit gamma [K10087]
  104163655: N-acetylglucosamine-1-phosphodiester alpha-N-acetylglucosaminidase-like [K01125; EC 3.1.4.45]
  IGF2R (104161831): cation-independent mannose-6-phosphate receptor [K06564]
  M6PR (104155763): cation-dependent mannose-6-phosphate receptor [K10089]
  CLTA (104158366): clathrin light chain A [K04644]
  CLTB (104166657): clathrin light chain B [K04645]
  CLTC (104162137): clathrin heavy chain 1 isoform X1 [K04646]
  104155051: clathrin heavy chain 1-like isoform X1 [K04646]
  104155078: AP-1 complex subunit gamma-1 [K12391]
  104164213: LOW QUALITY PROTEIN: AP-1 complex subunit beta-1-like [K12392]
  AP1M1 (104166855): AP-1 complex subunit mu-1 [K12393]
  AP1S2 (104162662): AP-1 complex subunit sigma-2 isoform X1 [K12394]
  AP1S3 (104168959): AP-1 complex subunit sigma-3 [K12395]
  AP3D1 (104155018): LOW QUALITY PROTEIN: AP-3 complex subunit delta-1 [K12396]
  AP3B2 (104164959): AP-3 complex subunit beta-2 [K12397]
  104158332: AP-3 complex subunit beta-1-like [K12397]
  104157203: LOW QUALITY PROTEIN: AP-3 complex subunit mu-1-like [K12398]
  AP3M2 (104167083): AP-3 complex subunit mu-2 [K12398]
  AP4E1 (104157387): AP-4 complex subunit epsilon-1 [K12400]
  AP4B1 (104168153): AP-4 complex subunit beta-1 [K12401]
  AP4S1 (104161674): AP-4 complex subunit sigma-1 [K12403]
  GGA1 (104159253): LOW QUALITY PROTEIN: ADP-ribosylation factor-binding protein GGA1 [K12404]
  GGA2 (104159558): ADP-ribosylation factor-binding protein GGA2 [K12404]
  GGA3 (104164264): LOW QUALITY PROTEIN: ADP-ribosylation factor-binding protein GGA3 [K12404]
  MCOLN1 (104163952): mucolipin-1 [K04992]
  104156191: lipopolysaccharide-induced tumor necrosis factor-alpha factor homolog [K19363]
